DNA replication in Corynebacterium kalinowskii

Class: Genetic information processing. Proteins placed by automatic annotation (unreviewed entries).

Member: ribonucleoside-diphosphate reductase (EC 1.17.4.1). Genes: nrdF2 (CKALI_02470, A0A6B8VAU8), nrdE2 (CKALI_02455, A0A6B8VVQ0)
  a 2'-deoxyribonucleoside 5'-diphosphate + [thioredoxin]-disulfide + H2O = a ribonucleoside 5'-diphosphate + [thioredoxin]-dithiol [RHEA:23252]
